Organism: Xanthobacter tagetidis. Proteins placed by automatic annotation (unreviewed entries).

Sub-pathway: UDP from UMP (UMPK route)
Step 1 of 1: UMP kinase (EC 2.7.4.22). Genes: pyrH (D9R14_14235, A0A3L7AC51)
  UMP + ATP = UDP + ADP [RHEA:24400]

Sub-pathway: CTP from UDP
Step 2 of 2: CTP synthase (glutamine hydrolyzing) (EC 6.3.4.2). Genes: pyrG (D9R14_21280, A0A3L6ZXF9)
  UTP + L-glutamine + ATP + H2O = CTP + L-glutamate + ADP + phosphate + 2 H(+) [RHEA:26426]
  L-glutamine + H2O = L-glutamate + NH4(+) [RHEA:15889]
  UTP + NH4(+) + ATP = CTP + ADP + phosphate + 2 H(+) [RHEA:16597]

Pathway: CTP biosynthesis via de novo pathway (pyrimidine metabolism) in Xanthobacter tagetidis.
